# Non-homologous end-joining - Pseudomonas phenolilytica
KEGG pathway pphn03450
Organism: Pseudomonas phenolilytica (Prokaryotes > Bacteria > other Gammaproteobacteria > Pseudomonas)
Projected from a reference pathway through KEGG orthologs, so not all of it need apply to this organism.
Class: Genetic Information Processing > Replication and repair

[Genes]
HU825_15020: Ku protein [K10979]
ligD (HU825_14215): DNA ligase D [K01971; EC 6.5.1.1]
